Photosynthesis > photophosphorylation > photosystem II > PS-II complex > component PsbZ
Brassica rapa, MapMan bin assignment (PLAZA 5.0)

Identifier: 1.1.1.2.14
Parent bin: Photosynthesis > photophosphorylation > photosystem II > PS-II complex

Genes assigned to this bin (4):
- BraA06t25434Z
- BraSC140t45582Z
- BraSC143t45685Z
- BraSC179t45795Z
